# Biosynthesis of various antibiotics - Mycobacterium kokjensenii
KEGG pathway mkk00998
Organism: Mycobacterium kokjensenii (Prokaryotes > Bacteria > Actinomycetota > Mycolicibacter)
Derived from the reference map by orthology, which does not show that the pathway is active here.
Only part of this genome's gene assignments is listed here.
Class: Metabolism > Biosynthesis of other secondary metabolites

## Reactions
  Anthraniloyl-CoA => 2-Methylquinolin-4-ol. Anthraniloyl-CoA + 2 Malonyl-CoA <=> 2-Methylquinolin-4-ol + 3 CO2 + 3 CoA (R12049, EC 2.3.1.-). Catalysed by acyl carrier protein: acpM (MU0083_001483).
